Pantothenate and CoA biosynthesis - Tuanshanicoccus yangjingiae
KEGG pathway tya00770
Organism: Tuanshanicoccus yangjingiae (Prokaryotes > Bacteria > Bacilli > Tuanshanicoccus)
Genes are placed on KEGG's reference pathway by orthology. The organism may not use every step.
Only part of this genome's gene assignments is listed here.
Class: Metabolism > Metabolism of cofactors and vitamins

## Reactions
- Pantetheine 4'-phosphate <=> Dephospho-CoA. ATP + Pantetheine 4'-phosphate <=> Diphosphate + Dephospho-CoA (R03035, EC 2.7.7.3). Catalysed by pantetheine-phosphate adenylyltransferase: coaD (JDW14_03610).
- CoA + Apo-[acyl-carrier protein] => Acyl-carrier protein + Adenosine 3',5'-bisphosphate. CoA + Apo-[acyl-carrier protein] <=> Adenosine 3',5'-bisphosphate + Acyl-carrier protein (R01625, EC 2.7.8.7). Catalysed by holo-[acyl-carrier protein] synthase: acpS (JDW14_08780).

## Modules complete in this genome
- Coenzyme A biosynthesis, pantothenate => CoA (M00120)
